EMBL GEMs Flaviramulus basaltis DSM 18180: Glycolysis / Gluconeogenesis
Organism: Flaviramulus basaltis DSM 18180
23 reactions and 28 genes.
The model file names no subsystems; reactions are grouped by the subsystem or pathway that their identifiers have in BiGG, VMH, KEGG or MetaCyc, so a group may be only a fragment of its pathway.

reaction | equation | compartment | EC | gene rule | PMID
ALCD2y: Alcohol dehydrogenase (ethanol, NADP) | Ethanol + Nicotinamide adenine dinucleotide phosphate <=> Acetaldehyde + H+ + Nicotinamide adenine dinucleotide phosphate - reduced | cytosol | 1.1.1.1, 1.1.1.184, 1.1.1.2 | WP_072403399.1 | -
ENO: Enolase | D-Glycerate 2-phosphate <=> H2O + Phosphoenolpyruvate | cytosol | 4.2.1.11 | WP_072399569.1 | -
PYK: Pyruvate kinase | ADP + H+ + Phosphoenolpyruvate => ATP + Pyruvate | cytosol | 2.7.1.40 | WP_072400542.1 or WP_072400545.1 | -
PPS: Phosphoenolpyruvate synthase | ATP + H2O + Pyruvate => AMP + 2 H+ + Phosphoenolpyruvate + Phosphate | cytosol | 2.7.9.2 | WP_072401389.1 | -
G1PPpp: Glucose-1-phosphatase | D-Glucose 1-phosphate + H2O => D-Glucose + Phosphate | periplasm | 3.1.3.10 | WP_072400452.1 | -
GCCc: Glycine-cleavage complex | Nicotinamide adenine dinucleotide + Dihydrolipolprotein => H+ + Nicotinamide adenine dinucleotide - reduced + Lipoylprotein | cytosol | 1.8.1.4 | WP_072403517.1 | -
PEPCK_re: PEPCK re | GTP + Oxaloacetate => CO2 + GDP + Phosphoenolpyruvate | cytosol | 4.1.1.32 | WP_072400118.1 | -
PGM: Phosphoglycerate mutase | D-Glycerate 2-phosphate <=> 3-Phospho-D-glycerate | cytosol | 5.4.2.12 | WP_072402938.1 or WP_072403003.1 | -
PGK: Phosphoglycerate kinase | 3-Phospho-D-glycerate + ATP <=> 3-Phospho-D-glyceroyl phosphate + ADP | cytosol | 2.7.2.3 | WP_072400409.1 | -
GAPD: Glyceraldehyde-3-phosphate dehydrogenase | Glyceraldehyde 3-phosphate + Nicotinamide adenine dinucleotide + Phosphate <=> 3-Phospho-D-glyceroyl phosphate + H+ + Nicotinamide adenine dinucleotide - reduced | cytosol | 1.2.1.59 | WP_072401345.1 or WP_072401561.1 or WP_072402967.1 or WP_072403554.1 | -
GAPDi_nadp: Glyceraldehyde-3-phosphate dehydrogenase (NAD(P)+) (phosphorylating) | 3-Phospho-D-glyceroyl phosphate + H+ + Nicotinamide adenine dinucleotide phosphate - reduced => Glyceraldehyde 3-phosphate + Nicotinamide adenine dinucleotide phosphate + Phosphate | cytosol | 1.2.1.59 | WP_072402967.1 | -
FBA: Fructose-bisphosphate aldolase | D-Fructose 1,6-bisphosphate <=> Dihydroxyacetone phosphate + Glyceraldehyde 3-phosphate | cytosol | 4.1.2.13 | WP_072402903.1 or WP_072403555.1 | -
TPI: Triose-phosphate isomerase | Dihydroxyacetone phosphate <=> Glyceraldehyde 3-phosphate | cytosol | 5.3.1.1 | WP_072400409.1 or WP_072401741.1 | -
FBP: Fructose-bisphosphatase | D-Fructose 1,6-bisphosphate + H2O => D-Fructose 6-phosphate + Phosphate | cytosol | 3.1.3.11 | WP_072400629.1 | -
PFK: Phosphofructokinase | ATP + D-Fructose 6-phosphate => ADP + D-Fructose 1,6-bisphosphate + H+ | cytosol | 2.7.1.11 | WP_072401346.1 or WP_072403558.1 | -
PGI: Glucose-6-phosphate isomerase | D-Glucose 6-phosphate <=> D-Fructose 6-phosphate | cytosol | 5.3.1.9 | WP_072400216.1 | -
G6PP: Glucose-6-phosphate phosphatase | D-Glucose 6-phosphate + H2O => D-Glucose + Phosphate | cytosol | 3.1.3.9 | WP_072403715.1 | -
HEX1: Hexokinase (D-glucose:ATP) | ATP + D-Glucose => ADP + D-Glucose 6-phosphate + H+ | cytosol | 2.7.1.2 | WP_072402836.1 | -
GLBRAN2: 1,4-alpha-glucan branching enzyme (glycogen -> bglycogen) | Glycogen => Branching glycogen | cytosol | 2.4.1.18 | WP_072400449.1 | -
GLCP2: Glycogen phosphorylase | Branching glycogen + Phosphate => D-Glucose 1-phosphate | cytosol | 2.4.1.1 | - | -
GLGC: Glucose-1-phosphate adenylyltransferase | ATP + D-Glucose 1-phosphate + H+ => ADPglucose + Diphosphate | cytosol | 2.7.7.27 | WP_072400452.1 | -
GLCS1: Glycogen synthase (ADPGlc) | ADPglucose => ADP + Glycogen + H+ | cytosol | 2.4.1.21 | WP_072400240.1 or WP_072401320.1 | -
GLCP: Glycogen phosphorylase | Glycogen + Phosphate => D-Glucose 1-phosphate | cytosol | - | WP_072400449.1 or WP_072403674.1 | -